Organism: Mucilaginibacter rubeus. Proteins placed by automatic annotation (unreviewed entries).

Sub-pathway: chorismate from D-erythrose 4-phosphate and phosphoenolpyruvate
Step 3 of 7: 3-dehydroquinate dehydratase (EC 4.2.1.10). Genes: aroQ (DEO27_010120, A0A5C1HWX2)
  3-dehydroquinate = 3-dehydroshikimate + H2O [RHEA:21096]
Step 5 of 7: shikimate kinase (EC 2.7.1.71). Genes: aroK (DEO27_001095, A0A5C1HVA1)
  shikimate + ATP = 3-phosphoshikimate + ADP + H(+) [RHEA:13121]
Step 6 of 7: 3-phosphoshikimate 1-carboxyvinyltransferase (EC 2.5.1.19). Genes: aroA (DEO27_011105, A0A5C1HZM2)
  3-phosphoshikimate + phosphoenolpyruvate = 5-O-(1-carboxyvinyl)-3-phosphoshikimate + phosphate [RHEA:21256]
Step 7 of 7: chorismate synthase (EC 4.2.3.5). Genes: aroC (DEO27_011110, A0A5C1HZY3)
  5-O-(1-carboxyvinyl)-3-phosphoshikimate = chorismate + phosphate [RHEA:21020]

Pathway: chorismate biosynthesis (metabolic intermediate biosynthesis) in Mucilaginibacter rubeus.
